Organism: Lusitaniella coriacea LEGE 07157. Proteins placed by automatic annotation (unreviewed entries).

Member: acyl phosphate:glycerol-3-phosphate acyltransferase (EC 2.3.1.275). Genes: plsY (IQ249_15640, A0A8J7DXU9)
  an acyl phosphate + sn-glycerol 3-phosphate = a 1-acyl-sn-glycero-3-phosphate + phosphate [RHEA:34075]
Member: phosphate acyltransferase (EC 2.3.1.274). Genes: plsX (IQ249_07565, A0A8J7DVE9)
  a fatty acyl-[ACP] + phosphate = an acyl phosphate + holo-[ACP] [RHEA:42292]

Pathway: phospholipid metabolism (lipid metabolism) in Lusitaniella coriacea LEGE 07157.
